Phenylacetate degradation in Amycolatopsis japonica

Class: Aromatic compound metabolism. Proteins placed by automatic annotation (unreviewed entries).

Member: phenylacetate--CoA ligase (EC 6.2.1.30). Genes: paaK (AJAP_31255, A0A075V1I5)
  2-phenylacetate + ATP + CoA = phenylacetyl-CoA + AMP + diphosphate [RHEA:20956]
